Peptidoglycan biosynthesis in Georgenia thermotolerans

Class: Cell wall biogenesis. Proteins placed by automatic annotation (unreviewed entries).

Member: D-alanine--D-alanine ligase (EC 6.3.2.4). Genes: ddl (GB883_19430, A0A7J5UJ68), ddl (GB883_13535, A0A7J5UMT9)
  2 D-alanine + ATP = D-alanyl-D-alanine + ADP + phosphate + H(+) [RHEA:11224]
Member: UDP-N-acetylmuramate dehydrogenase (EC 1.3.1.98). Genes: murB (GB883_14340, A0A7J5UM12)
  UDP-N-acetyl-alpha-D-muramate + NADP(+) = UDP-N-acetyl-3-O-(1-carboxyvinyl)-alpha-D-glucosamine + NADPH + H(+) [RHEA:12248]
Member: glutamate racemase (EC 5.1.1.3). Genes: murI (GB883_13200, A0A7J5UML9)
  L-glutamate = D-glutamate [RHEA:12813]
Member: UDP-N-acetylmuramoyl-L-alanine--D-glutamate ligase (EC 6.3.2.9). Genes: murD (GB883_19725, A0A7J5UJB6)
  UDP-N-acetyl-alpha-D-muramoyl-L-alanine + D-glutamate + ATP = UDP-N-acetyl-alpha-D-muramoyl-L-alanyl-D-glutamate + ADP + phosphate + H(+) [RHEA:16429]
Member: UDP-N-acetylglucosamine 1-carboxyvinyltransferase (EC 2.5.1.7). Genes: murA (GB883_15520, A0A7J5ULP3)
  phosphoenolpyruvate + UDP-N-acetyl-alpha-D-glucosamine = UDP-N-acetyl-3-O-(1-carboxyvinyl)-alpha-D-glucosamine + phosphate [RHEA:18681]
Member: UDP-N-acetylmuramate--L-alanine ligase (EC 6.3.2.8). Genes: murC (GB883_20900, A0A7J5UIM3)
  UDP-N-acetyl-alpha-D-muramate + L-alanine + ATP = UDP-N-acetyl-alpha-D-muramoyl-L-alanine + ADP + phosphate + H(+) [RHEA:23372]
Member: UDP-N-acetylmuramoyl-tripeptide--D-alanyl-D-alanine ligase (EC 6.3.2.10). Genes: murF (GB883_19715, A0A7J5UJ07)
  D-alanyl-D-alanine + UDP-N-acetyl-alpha-D-muramoyl-L-alanyl-gamma-D-glutamyl-meso-2,6-diaminopimelate + ATP = UDP-N-acetyl-alpha-D-muramoyl-L-alanyl-gamma-D-glutamyl-meso-2,6-diaminopimeloyl-D-alanyl-D-alanine + ADP + phosphate + H(+) [RHEA:28374]
Member: phospho-N-acetylmuramoyl-pentapeptide-transferase (EC 2.7.8.13). Genes: mraY (GB883_19720, A0A7J5UJB4)
  UDP-N-acetyl-alpha-D-muramoyl-L-alanyl-gamma-D-glutamyl-meso-2,6-diaminopimeloyl-D-alanyl-D-alanine + di-trans,octa-cis-undecaprenyl phosphate = di-trans,octa-cis-undecaprenyl diphospho-N-acetyl-alpha-D-muramoyl-L-alanyl-D-glutamyl-meso-2,6-diaminopimeloyl-D-alanyl-D-alanine + UMP [RHEA:28386]
Member: lipid II isoglutaminyl synthase (glutamine-hydrolyzing) (EC 6.3.5.13); glutaminase (EC 3.5.1.2). Genes: gatD (GB883_16255, A0A7J5ULA5)
  beta-D-GlcNAc-(1->4)-Mur2Ac(oyl-L-Ala-gamma-D-Glu-L-Lys-D-Ala-D-Ala)-di-trans,octa-cis-undecaprenyl diphosphate + L-glutamine + ATP + H2O = beta-D-GlcNAc-(1->4)-Mur2Ac(oyl-L-Ala-D-isoglutaminyl-L-Lys-D-Ala-D-Ala)-di-trans,octa-cis-undecaprenyl diphosphate + L-glutamate + ADP + phosphate + H(+) [RHEA:57928]
  L-glutamine + H2O = L-glutamate + NH4(+) [RHEA:15889]
Member: lipid II isoglutaminyl synthase (glutamine-hydrolyzing) (EC 6.3.5.13). Genes: murT (GB883_16250, A0A7J5ULL6)
  beta-D-GlcNAc-(1->4)-Mur2Ac(oyl-L-Ala-gamma-D-Glu-L-Lys-D-Ala-D-Ala)-di-trans,octa-cis-undecaprenyl diphosphate + L-glutamine + ATP + H2O = beta-D-GlcNAc-(1->4)-Mur2Ac(oyl-L-Ala-D-isoglutaminyl-L-Lys-D-Ala-D-Ala)-di-trans,octa-cis-undecaprenyl diphosphate + L-glutamate + ADP + phosphate + H(+) [RHEA:57928]
  beta-D-GlcNAc-(1->4)-Mur2Ac(oyl-L-Ala-gamma-D-Glu-L-Lys-D-Ala-D-Ala)-di-trans,octa-cis-undecaprenyl diphosphate + ATP = beta-D-GlcNAc-(1->4)-Mur2Ac(oyl-L-Ala-gamma-D-O-P-Glu-L-Lys-D-Ala-D-Ala)-di-trans,octa-cis-undecaprenyl diphosphate + ADP [RHEA:59488]
  beta-D-GlcNAc-(1->4)-Mur2Ac(oyl-L-Ala-gamma-D-O-P-Glu-L-Lys-D-Ala-D-Ala)-di-trans,octa-cis-undecaprenyl diphosphate + NH4(+) = beta-D-GlcNAc-(1->4)-Mur2Ac(oyl-L-Ala-D-isoglutaminyl-L-Lys-D-Ala-D-Ala)-di-trans,octa-cis-undecaprenyl diphosphate + phosphate + H(+) [RHEA:57932]
Other members. Genes: murE (GB883_19710, A0A7J5UJ06)
